Styrene degradation - Nitrospira tepida
KEGG pathway nti00643
Organism: Nitrospira tepida (Prokaryotes > Bacteria > Nitrospirota > Nitrospira)
Genes are placed on KEGG's reference pathway by orthology. The organism may not use every step.
Class: Metabolism > Xenobiotics biodegradation and metabolism

Reactions:
- Homogentisate => 4-Maleylacetoacetate. Homogentisate + Oxygen <=> 4-Maleylacetoacetate (R02519, EC 1.13.11.5). Catalysed by homogentisate 1,2-dioxygenase: DNFV4_00350.
- 3-Vinylcatechol => 2-Hydroxy-6-oxoocta-2,4,7-trienoate. 3-Vinylcatechol + Oxygen <=> 2-Hydroxy-6-oxoocta-2,4,7-trienoate (R05404, EC 1.13.11.2). Catalysed by catechol 2,3-dioxygenase: DNFV4_00020.
